UMP biosynthesis via salvage pathway in Kocuria sediminis

Class: Pyrimidine metabolism. Proteins placed by automatic annotation (unreviewed entries).

Sub-pathway: UMP from uracil
Step 1 of 1: uracil phosphoribosyltransferase (EC 2.4.2.9). Genes: upp (GMA12_02275, A0A6N8GFQ2)
  UMP + diphosphate = 5-phospho-alpha-D-ribose 1-diphosphate + uracil [RHEA:13017]
